Organism: Photobacterium indicum. Proteins placed by automatic annotation (unreviewed entries).

Sub-pathway: D-fructose 6-phosphate from N-acetylneuraminate
Step 3 of 5: N-acylglucosamine-6-phosphate 2-epimerase (EC 5.1.3.9). Genes: nanE (C9J47_19910, A0A2T3L4H8)
  an N-acyl-D-glucosamine 6-phosphate = an N-acyl-D-mannosamine 6-phosphate [RHEA:23932]
Step 5 of 5: glucosamine-6-phosphate deaminase (EC 3.5.99.6). Genes: nagB (C9J47_08845, A0A2T3LB92), nagB (C9J47_02875, A0A2T3LFJ9)
  alpha-D-glucosamine 6-phosphate + H2O = beta-D-fructose 6-phosphate + NH4(+) [RHEA:12172]

Pathway: N-acetylneuraminate degradation (amino-sugar metabolism) in Photobacterium indicum.
